DUMP biosynthesis in Anoxybacter fermentans

Class: Pyrimidine metabolism. Proteins placed by automatic annotation (unreviewed entries).

Sub-pathway: dUMP from dCTP (dUTP route)
Step 2 of 2: dUTP diphosphatase (EC 3.6.1.23). Genes: dut (BBF96_02770, A0A3S9SVV1)
  dUTP + H2O = dUMP + diphosphate + H(+) [RHEA:10248]
